Vitamin B6 metabolism - Amycolatopsis acidiphila
KEGG pathway aacd00750
Organism: Amycolatopsis acidiphila (Prokaryotes > Bacteria > Actinomycetota > Amycolatopsis)
Projected from a reference pathway through KEGG orthologs, so not all of it need apply to this organism.
Class: Metabolism > Metabolism of cofactors and vitamins

Reactions
- 2-Oxo-3-hydroxy-4-phosphobutanoate <=> O-Phospho-4-hydroxy-L-threonine. O-Phospho-4-hydroxy-L-threonine + 2-Oxoglutarate <=> 2-Oxo-3-hydroxy-4-phosphobutanoate + L-Glutamate (R05085, EC 2.6.1.52). Catalysed by phosphoserine aminotransferase: serC (LWP59_35435).
- Pyridoxine phosphate => Pyridoxal phosphate. Pyridoxine phosphate + Oxygen <=> Hydrogen peroxide + Pyridoxal phosphate (R00278, EC 1.4.3.5). Catalysed by pyridoxamine 5'-phosphate oxidase: pdxH (LWP59_35390).
- D-Ribose 5-phosphate + D-Glyceraldehyde 3-phosphate + L-Glutamine => Pyridoxal phosphate. D-Ribose 5-phosphate + D-Glyceraldehyde 3-phosphate + L-Glutamine <=> Pyridoxal phosphate + L-Glutamate + 3 H2O + Orthophosphate (R10089, EC 4.3.3.6). Catalysed by pyridoxal 5'-phosphate synthase pdxS subunit: pdxS (LWP59_14205); pyridoxal 5'-phosphate synthase pdxT subunit: pdxT (LWP59_14210).
- O-Phospho-4-hydroxy-L-threonine => 4-Hydroxy-L-threonine. O-Phospho-4-hydroxy-L-threonine + H2O <=> 4-Hydroxy-L-threonine + Orthophosphate (R05086, EC 4.2.3.1). Catalysed by threonine synthase: thrC (LWP59_06545), thrC (LWP59_09245), LWP59_19850.
- Pyridoxine <=> Pyridoxal. Pyridoxine + NADP+ <=> Pyridoxal + NADPH + H+ (R01708, EC 1.1.1.65). Catalysed by pyridoxine 4-dehydrogenase: LWP59_02020, LWP59_08130, LWP59_19965, LWP59_25235.
- Pyridoxine <=> Pyridoxal. Pyridoxine + Oxygen <=> Pyridoxal + Hydrogen peroxide (R01711, EC 1.4.3.5). Catalysed by pyridoxamine 5'-phosphate oxidase: pdxH.
- Pyridoxamine phosphate => Pyridoxal phosphate. Pyridoxamine phosphate + H2O + Oxygen <=> Pyridoxal phosphate + Ammonia + Hydrogen peroxide (R00277, EC 1.4.3.5). Catalysed by pyridoxamine 5'-phosphate oxidase: pdxH.
- Pyridoxamine <=> Pyridoxal. Pyridoxamine + H2O + Oxygen <=> Pyridoxal + Ammonia + Hydrogen peroxide (R01710, EC 1.4.3.5). Catalysed by pyridoxamine 5'-phosphate oxidase: pdxH.

Modules complete in this genome
- Pyridoxal phosphate biosynthesis, R5P + glyceraldehyde-3P + glutamine => pyridoxal-P (M00916)
